L-valine biosynthesis in Vibrio nereis

Class: Amino-acid biosynthesis. Proteins placed by automatic annotation (unreviewed entries).

Sub-pathway: L-valine from pyruvate
Step 1 of 4: acetolactate synthase (EC 2.2.1.6). Genes: AKJ17_14785 (A0A0M0HJY1), ilvH (AKJ17_14790, A0A0M0HKL8), AKJ17_03290 (A0A0M0HS78)
  2 pyruvate + H(+) = (2S)-2-acetolactate + CO2 [RHEA:25249]
Step 2 of 4: ketol-acid reductoisomerase (NADP(+)) (EC 1.1.1.86); ketol-acid reductoisomerase [NAD(P)(+)] (EC 1.1.1.383). Genes: ilvC (AKJ17_12630, A0A0M0HMG7)
  (2R)-2,3-dihydroxy-3-methylbutanoate + NADP(+) = (2S)-2-acetolactate + NADPH + H(+) [RHEA:22068]
  (2R,3R)-2,3-dihydroxy-3-methylpentanoate + NADP(+) = (S)-2-ethyl-2-hydroxy-3-oxobutanoate + NADPH + H(+) [RHEA:13493]
Step 3 of 4: dihydroxy-acid dehydratase (EC 4.2.1.9). Genes: ilvD (AKJ17_03275, A0A0M0HTH8)
  (2R)-2,3-dihydroxy-3-methylbutanoate = 3-methyl-2-oxobutanoate + H2O [RHEA:24809]
  (2R,3R)-2,3-dihydroxy-3-methylpentanoate = (S)-3-methyl-2-oxopentanoate + H2O [RHEA:27694]
Step 4 of 4: branched-chain-amino-acid transaminase (EC 2.6.1.42). Genes: ilvE (AKJ17_03280, A0A0M0HS85)
  L-leucine + 2-oxoglutarate = 4-methyl-2-oxopentanoate + L-glutamate [RHEA:18321]
  L-valine + 2-oxoglutarate = 3-methyl-2-oxobutanoate + L-glutamate [RHEA:24813]
  L-isoleucine + 2-oxoglutarate = (S)-3-methyl-2-oxopentanoate + L-glutamate [RHEA:24801]
